Organism: Arenimonas donghaensis DSM 18148 = HO3-R19. Proteins placed by automatic annotation (unreviewed entries).

Sub-pathway: L-kynurenine from L-tryptophan
Step 1 of 2: tryptophan 2,3-dioxygenase (EC 1.13.11.11). Genes: kynA (N788_11215, A0A087MJN5)
  L-tryptophan + O2 = N-formyl-L-kynurenine [RHEA:24536]

Pathway: L-tryptophan degradation via kynurenine pathway (amino-acid degradation) in Arenimonas donghaensis DSM 18148 = HO3-R19.
